cGMP-PKG signaling pathway - Cercocebus atys (sooty mangabey)
KEGG pathway caty04022
Organism: Cercocebus atys (sooty mangabey) (Eukaryotes > Animals > Mammals > Primates)
Derived from the reference map by orthology, which does not show that the pathway is active here.
Class: Environmental Information Processing > Signal transduction

Interactions and regulation (reference wiring, genes placed by orthology):
  Key: -> activation, -| inhibition, => induced expression, =| repressed expression, --- binding, -+- dissociation, ..> indirect effect, -/- lost interaction, ... state change.
  AGTR1 group (AGTR1, EDNRA, EDNRB, ADRA1A, ADRA1B, ADRA1D, ADRA2A, ADRA2B, ADRA2C) -> GNAQ/GNA11; GNA12/GNA13
  AGTR1 group -> TRPC6 (indirect effect)
  GNAQ/GNA11 -> PLCB2 group (PLCB2, PLCB3, PLCB4, PLCB1)
  PLCB2 group -> D-myo-Inositol 1,4,5-trisphosphate
  D-myo-Inositol 1,4,5-trisphosphate -> ITPR1/ITPR2/ITPR3
  GNA12/GNA13 -> RHOA (indirect effect)
  RHOA -> ROCK1/ROCK2
  ROCK1/ROCK2 -| PPP1CC group (PPP1CC, PPP1CA, PPP1CB, PPP1R12A) (phosphorylation)
  PPP1CC group -| MYL9 (phosphorylation)
  PPP3CA group (PPP3CA, PPP3CC, PPP3CB, PPP3R1, PPP3R2) -> NFATC1 group (NFATC1, NFATC2, NFATC3, NFATC4) (dephosphorylation)
  NFATC1 group --- MEF2A group (MEF2A, MEF2C, MEF2D, 105601728 [MEF2B]); the complex of GATA4 + SRF
  NFATC1 group => MYH7/MYH6; NPPB; TRPC6
  Calcium cation -> CALM2 group (CALM2, CALML6, CALM3, CALM1, CALML3, CALML5, CALML4, 105581752 [CALM])
  CALM2 group -> MYLK2 group (MYLK2, MYLK3, MYLK, MYLK4)
  MYLK2 group -> MYL9 (phosphorylation)
  NPPA -> NPR1
  NPR1 -> 3',5'-Cyclic GMP
  3',5'-Cyclic GMP -> PRKG1/PRKG2; CNGA1; PDE2A
  3',5'-Cyclic GMP -| PDE3A/PDE3B
  PRKG1/PRKG2 -> SLC8A3/SLC8A2/SLC8A1; ATP1A2 group (ATP1A2, ATP1A4, ATP1A1, ATP1A3, ATP1B2, ATP1B3, ATP1B4, ATP1B1, FXYD2); ATP2B3 group (ATP2B3, ATP2B4, ATP2B2, ATP2B1, 105598747 [ATP2B])
  PRKG1/PRKG2 -> PRKCE (indirect effect)
  PRKG1/PRKG2 -> KCNMA1 group (KCNMA1, KCNU1, KCNMB1, KCNMB2, KCNMB3, KCNMB4); RGS2; IRAG1; PLN; CREB1 group (CREB1, ATF2, ATF4, CREB3L2, CREB3L3, CREB3L1, CREB3L4, CREB3, CREB5, ATF6B); BAD; VASP; RAF1; PPP1CC group (phosphorylation)
  PRKG1/PRKG2 -| TRPC6; CACNA1C group (CACNA1C, CACNA1D, CACNA1F, CACNA1S); PLCB2 group (phosphorylation)
  RGS2 -| GNAQ/GNA11 (indirect effect)
  KCNMA1 group -| CACNA1C group
  IRAG1 -| ITPR1/ITPR2/ITPR3
  PLN --- ATP2A2/ATP2A3/ATP2A1
  PRKCE -> KCNJ8
  RAF1 -> MAP2K1/MAP2K2 (phosphorylation)
  MAP2K1/MAP2K2 -> MAPK1/MAPK3 (phosphorylation)
  NPPB -> NPR1
  NPPC -> NPR2
  NPR2 -> 3',5'-Cyclic GMP
  ADCY1 group (ADCY1, ADCY2, ADCY3, ADCY4, ADCY5, ADCY6, ADCY7, ADCY8, ADCY9) -> 3',5'-Cyclic AMP
  Hydrogen peroxide -> PRKCE (indirect effect)
  PRKCE -| VDAC1 group (VDAC1, VDAC2, VDAC3, SLC25A6, SLC25A31, SLC25A4, SLC25A5, PPIF)
  INS -> INSR
  INSR -> IRS1/IRS2/IRS4
  IRS1/IRS2/IRS4 -> PIK3CG/PIK3R5/PIK3R6
  PIK3CG/PIK3R5/PIK3R6 -> AKT3/AKT1/AKT2
  AKT3/AKT1/AKT2 -> NOS3 (phosphorylation)
  NOS3 -> Nitric oxide
  Nitric oxide -> GUCY1A2 group (GUCY1A2, GUCY1A1, GUCY1B1, 105587737 [GUCY1B])
  GUCY1A2 group -> 3',5'-Cyclic GMP
  KNG1 -> BDKRB2
  BDKRB2 -> GNAI2/GNAI1/GNAI3
  GNAI2/GNAI1/GNAI3 -> PIK3CG/PIK3R5/PIK3R6
  Adenosine -> ADORA1
  ADORA1 -> GNAI2/GNAI1/GNAI3
  OPRD1 -> GNAI2/GNAI1/GNAI3
  ADRB1/ADRB2/ADRB3 -> GNAI2/GNAI1/GNAI3
  GNAI2/GNAI1/GNAI3 -> NOS3

Genes:
  MYLK2 (105582238): myosin light chain kinase 2, skeletal/cardiac muscle [K00907; EC 2.7.11.18]
  MYLK3 (105589245): myosin light chain kinase 3 isoform X1 [K00907; EC 2.7.11.18]
  MYLK (105589789): myosin light chain kinase, smooth muscle isoform X1 [K00907; EC 2.7.11.18]
  MYLK4 (105596420): myosin light chain kinase family member 4 [K00907; EC 2.7.11.18]
  FXYD2 (105582458): sodium/potassium-transporting ATPase subunit gamma isoform X1 [K01538]
  ATP1A2 (105589285): sodium/potassium-transporting ATPase subunit alpha-2 isoform X1 [K01539; EC 7.2.2.13]
  ATP1A4 (105589286): sodium/potassium-transporting ATPase subunit alpha-4 isoform X1 [K01539; EC 7.2.2.13]
  ATP1A1 (105596327): sodium/potassium-transporting ATPase subunit alpha-1 isoform X1 [K01539; EC 7.2.2.13]
  ATP1A3 (105598041): sodium/potassium-transporting ATPase subunit alpha-3 isoform X1 [K01539; EC 7.2.2.13]
  ATP1B2 (105582250): sodium/potassium-transporting ATPase subunit beta-2 [K01540]
  ATP1B3 (105586350): sodium/potassium-transporting ATPase subunit beta-3 isoform X1 [K01540]
  ATP1B4 (105598361): protein ATP1B4 isoform X1 [K01540]
  ATP1B1 (105600169): sodium/potassium-transporting ATPase subunit beta-1 [K01540]
  BAD (105577493): bcl2-associated agonist of cell death [K02158]
  105581752: calmodulin [K02183]
  CALM2 (105590605): calmodulin [K02183]
  CALML6 (105594435): calmodulin-like protein 6 isoform X1 [K02183]
  CALM3 (105595186): calmodulin isoform X1 [K02183]
  CALM1 (105596563): calmodulin [K02183]
  CALML3 (105597438): calmodulin-like protein 3 [K02183]
  CALML5 (105597439): calmodulin-like protein 5 [K02183]
  CALML4 (105600970): LOW QUALITY PROTEIN: calmodulin-like protein 4 [K02183]
  KNG1 (105575221): kininogen-1 isoform X1 [K03898]
  BDKRB2 (105596655): B2 bradykinin receptor [K03916]
  ADRA1A (105579179): alpha-1A adrenergic receptor isoform X1 [K04135]
  ADRA1B (105581580): alpha-1B adrenergic receptor [K04136]
  ADRA1D (105582123): alpha-1D adrenergic receptor [K04137]
  ADRA2A (105577899): alpha-2A adrenergic receptor [K04138]
  ADRA2B (105583722): alpha-2B adrenergic receptor [K04139]
  ADRA2C (105585526): alpha-2C adrenergic receptor [K04140]
  ADRB1 (105577918): beta-1 adrenergic receptor [K04141]
  ADRB2 (105589856): beta-2 adrenergic receptor [K04142]
  ADRB3 (105590787): beta-3 adrenergic receptor [K04143]
  AGTR1 (105587504): type-1 angiotensin II receptor isoform X1 [K04166]
  EDNRA (105580737): endothelin-1 receptor isoform X1 [K04197]
  EDNRB (105597934): LOW QUALITY PROTEIN: endothelin B receptor [K04198]
  OPRD1 (105594868): delta-type opioid receptor [K04213]
  ADORA1 (105575750): adenosine receptor A1 [K04265]
  GNA12 (105571739): guanine nucleotide-binding protein subunit alpha-12 isoform X1 [K04346]
  PPP3CA (105571365): serine/threonine-protein phosphatase 2B catalytic subunit alpha isoform isoform X1 [K04348; EC 3.1.3.16]
  PPP3CC (105579229): serine/threonine-protein phosphatase 2B catalytic subunit gamma isoform isoform X1 [K04348; EC 3.1.3.16]
  PPP3CB (105597329): serine/threonine-protein phosphatase 2B catalytic subunit beta isoform isoform X1 [K04348; EC 3.1.3.16]
  RAF1 (105585803): RAF proto-oncogene serine/threonine-protein kinase isoform X1 [K04366; EC 2.7.11.1]
  MAP2K1 (105601165): dual specificity mitogen-activated protein kinase kinase 1 [K04368; EC 2.7.12.2]
  MAP2K2 (105591800): dual specificity mitogen-activated protein kinase kinase 2 isoform X1 [K04369; EC 2.7.12.2]
  MAPK1 (105598233): mitogen-activated protein kinase 1 [K04371; EC 2.7.11.24]
  MAPK3 (105598850): mitogen-activated protein kinase 3 [K04371; EC 2.7.11.24]
  ATF4 (105572871): cyclic AMP-dependent transcription factor ATF-4 [K04374]
  SRF (105591452): serum response factor [K04378]
  NFATC1 (105596502): nuclear factor of activated T-cells, cytoplasmic 1 isoform X1 [K04446]
  ATF2 (105579833): cyclic AMP-dependent transcription factor ATF-2 isoform X1 [K04450]
  MEF2C (105599094): myocyte-specific enhancer factor 2C isoform X1 [K04454]
  AKT3 (105574942): RAC-gamma serine/threonine-protein kinase isoform X1 [K04456; EC 2.7.11.1]
  AKT1 (105596769): RAC-alpha serine/threonine-protein kinase isoform X1 [K04456; EC 2.7.11.1]
  AKT2 (105597977): RAC-beta serine/threonine-protein kinase isoform X1 [K04456; EC 2.7.11.1]
  RHOA (105573691): transforming protein RhoA [K04513]
  ROCK1 (105583987): rho-associated protein kinase 1 [K04514; EC 2.7.11.39]
  INS (105577261): insulin [K04526]
  INSR (105589163): LOW QUALITY PROTEIN: insulin receptor [K04527; EC 2.7.10.1]
  GNAI2 (105573715): guanine nucleotide-binding protein G(i) subunit alpha-2 [K04630]
  GNAI1 (105583233): guanine nucleotide-binding protein G(i) subunit alpha-1 [K04630]
  GNAI3 (105594342): guanine nucleotide-binding protein G(k) subunit alpha [K04630]
  GNAQ (105584209): guanine nucleotide-binding protein G(q) subunit alpha [K04634]
  GNA11 (105591769): guanine nucleotide-binding protein subunit alpha-11 [K04635]
  GNA13 (105573047): guanine nucleotide-binding protein subunit alpha-13 isoform X1 [K04639]
  CACNA1C (105582968): voltage-dependent L-type calcium channel subunit alpha-1C isoform X1 [K04850]
  CACNA1D (105585586): voltage-dependent L-type calcium channel subunit alpha-1D isoform X1 [K04851]
  CACNA1F (105573107): voltage-dependent L-type calcium channel subunit alpha-1F isoform X1 [K04853]
  CACNA1S (105575216): voltage-dependent L-type calcium channel subunit alpha-1S isoform X1 [K04857]
  KCNMA1 (105597466): calcium-activated potassium channel subunit alpha-1 [K04936]
  KCNMB1 (105581641): calcium-activated potassium channel subunit beta-1 [K04937]
  KCNMB2 (105597711): calcium-activated potassium channel subunit beta-2 isoform X1 [K04938]
  KCNMB3 (105597715): calcium-activated potassium channel subunit beta-3 isoform X1 [K04939]
  KCNMB4 (105581021): calcium-activated potassium channel subunit beta-4 [K04941]
  CNGA1 (105596125): cGMP-gated cation channel alpha-1 [K04948]
  ITPR1 (105585726): LOW QUALITY PROTEIN: inositol 1,4,5-trisphosphate receptor type 1 [K04958]
  ITPR2 (105601409): inositol 1,4,5-trisphosphate receptor type 2 isoform X1 [K04959]
  ITPR3 (105593244): LOW QUALITY PROTEIN: inositol 1,4,5-trisphosphate receptor type 3 [K04960]
  TRPC6 (105591393): short transient receptor potential channel 6 isoform X1 [K04969]
  KCNJ8 (105585060): ATP-sensitive inward rectifier potassium channel 8 [K05001]
  KCNU1 (105590771): potassium channel subfamily U member 1 [K05274]
  SLC8A3 (105582898): sodium/calcium exchanger 3 isoform X1 [K05849]
  SLC8A2 (105595207): sodium/calcium exchanger 2 isoform X1 [K05849]
  SLC8A1 (105597110): sodium/calcium exchanger 1 isoform X1 [K05849]
  ATP2B3 (105574405): plasma membrane calcium-transporting ATPase 3 isoform X1 [K05850; EC 7.2.2.10]
  ATP2B4 (105575889): plasma membrane calcium-transporting ATPase 4 isoform X1 [K05850; EC 7.2.2.10]
  ATP2B2 (105585782): plasma membrane calcium-transporting ATPase 2 isoform X1 [K05850; EC 7.2.2.10]
  ATP2B1 (105596823): plasma membrane calcium-transporting ATPase 1 isoform X1 [K05850; EC 7.2.2.10]
  105598747: LOW QUALITY PROTEIN: plasma membrane calcium-transporting ATPase 3-like [K05850; EC 7.2.2.10]
  PLN (105581440): cardiac phospholamban [K05852]
  ATP2A2 (105573204): sarcoplasmic/endoplasmic reticulum calcium ATPase 2 isoform X1 [K05853; EC 7.2.2.10]
  ATP2A3 (105583745): sarcoplasmic/endoplasmic reticulum calcium ATPase 3 isoform X1 [K05853; EC 7.2.2.10]
  ATP2A1 (105599777): sarcoplasmic/endoplasmic reticulum calcium ATPase 1 [K05853; EC 7.2.2.10]
  PLCB2 (105574260): 1-phosphatidylinositol 4,5-bisphosphate phosphodiesterase beta-2 [K05858; EC 3.1.4.11]
  PLCB3 (105577494): 1-phosphatidylinositol 4,5-bisphosphate phosphodiesterase beta-3 isoform X1 [K05858; EC 3.1.4.11]
  PLCB4 (105582089): 1-phosphatidylinositol 4,5-bisphosphate phosphodiesterase beta-4 isoform X1 [K05858; EC 3.1.4.11]
  PLCB1 (105582092): 1-phosphatidylinositol 4,5-bisphosphate phosphodiesterase beta-1 [K05858; EC 3.1.4.11]
  VDAC1 (105599763): LOW QUALITY PROTEIN: voltage-dependent anion-selective channel protein 1 [K05862]
  SLC25A6 (105574783): ADP/ATP translocase 3 [K05863]
  SLC25A31 (105587427): ADP/ATP translocase 4 [K05863]
  SLC25A4 (105594248): ADP/ATP translocase 1 [K05863]
  SLC25A5 (105598386): ADP/ATP translocase 2 [K05863]
  CREB1 (105580103): cyclic AMP-responsive element-binding protein 1 isoform X1 [K05870]
  PPP3R1 (105576501): calcineurin subunit B type 1 isoform X1 [K06268]
  PPP3R2 (105593014): calcineurin subunit B type 2 [K06268]
  PPP1CC (105573406): serine/threonine-protein phosphatase PP1-gamma catalytic subunit [K06269; EC 3.1.3.16]
  PPP1CA (105577361): serine/threonine-protein phosphatase PP1-alpha catalytic subunit [K06269; EC 3.1.3.16]
  PPP1CB (105578430): serine/threonine-protein phosphatase PP1-beta catalytic subunit isoform X1 [K06269; EC 3.1.3.16]
  PPP1R12A (105581076): protein phosphatase 1 regulatory subunit 12A isoform X1 [K06270]
  VASP (105595149): vasodilator-stimulated phosphoprotein isoform X1 [K06274]
  IRS2 (105584904): insulin receptor substrate 2 [K07187]
  PRKG1 (105587190): cGMP-dependent protein kinase 1 isoform X1 [K07376; EC 2.7.11.12]
  ADCY1 (105588320): adenylate cyclase type 1 [K08041; EC 4.6.1.1]
  ADCY2 (105585972): adenylate cyclase type 2 isoform X1 [K08042; EC 4.6.1.1]
  ADCY3 (105578529): adenylate cyclase type 3 isoform X1 [K08043; EC 4.6.1.1]
  ADCY4 (105600225): adenylate cyclase type 4 isoform X1 [K08044; EC 4.6.1.1]
  ADCY5 (105589787): adenylate cyclase type 5 isoform X1 [K08045; EC 4.6.1.1]
  ADCY6 (105580404): adenylate cyclase type 6 isoform X1 [K08046; EC 4.6.1.1]
  ADCY7 (105588901): adenylate cyclase type 7 isoform X1 [K08047; EC 4.6.1.1]
  ADCY8 (105588369): adenylate cyclase type 8 isoform X1 [K08048; EC 4.6.1.1]
  ADCY9 (105572097): adenylate cyclase type 9 isoform X1 [K08049; EC 4.6.1.1]
  CREB5 (105595971): cyclic AMP-responsive element-binding protein 5 isoform X1 [K09047]
  CREB3L2 (105589639): cyclic AMP-responsive element-binding protein 3-like protein 2 [K09048]
  CREB3L3 (105591802): cyclic AMP-responsive element-binding protein 3-like protein 3 isoform X1 [K09048]
  CREB3L1 (105592792): cyclic AMP-responsive element-binding protein 3-like protein 1 isoform X1 [K09048]
  CREB3L4 (105593478): cyclic AMP-responsive element-binding protein 3-like protein 4 isoform X1 [K09048]
  CREB3 (105598130): cyclic AMP-responsive element-binding protein 3 [K09048]
  ATF6B (105574100): cyclic AMP-dependent transcription factor ATF-6 beta isoform X1 [K09049]
  GATA4 (105579385): GATA-binding protein 4 [K09183]
  MEF2A (105593995): myocyte-specific enhancer factor 2A isoform X1 [K09260]
  105601728: MADS-box transcription enhancer factor 2B [K09261]
  MEF2D (105594520): MADS-box transcription enhancer factor 2D [K09262]
  PPIF (105597387): peptidyl-prolyl cis-trans isomerase F, mitochondrial [K09565; EC 5.2.1.8]
  GUCY1A2 (105588741): guanylate cyclase soluble subunit alpha-2 isoform X1 [K12318; EC 4.6.1.2]
  GUCY1A1 (105597896): guanylate cyclase soluble subunit alpha-3 isoform X1 [K12318; EC 4.6.1.2]
  105587737: LOW QUALITY PROTEIN: guanylate cyclase soluble subunit beta-2-like [K12319; EC 4.6.1.2]
  GUCY1B1 (105597895): guanylate cyclase soluble subunit beta-1 isoform X1 [K12319; EC 4.6.1.2]
  NPR1 (105593468): atrial natriuretic peptide receptor 1 isoform X1 [K12323; EC 4.6.1.2]
  NPR2 (105598126): atrial natriuretic peptide receptor 2 isoform X1 [K12324; EC 4.6.1.2]
  NPPA (105580855): natriuretic peptides A [K12334]
  NPPB (105580854): natriuretic peptide B [K12335]
  NPPC (105591615): C-type natriuretic peptide [K12336]
  IRAG1 (105595695): inositol 1,4,5-triphosphate receptor-associated 1 [K12337]
  MYL9 (105582343): myosin regulatory light polypeptide 9 [K12755]
  NOS3 (105584734): nitric oxide synthase, endothelial isoform X1 [K13242; EC 1.14.13.39]
  PDE3B (105595722): cGMP-inhibited 3',5'-cyclic phosphodiesterase B isoform X1 [K13296; EC 3.1.4.17]
  PDE5A (105571494): cGMP-specific 3',5'-cyclic phosphodiesterase isoform X1 [K13762; EC 3.1.4.35]
  VDAC2 (105597362): voltage-dependent anion-selective channel protein 2 isoform X1 [K15040]
  VDAC3 (105595755): voltage-dependent anion-selective channel protein 3 isoform X1 [K15041]
  IRS1 (105586974): insulin receptor substrate 1 [K16172]
  NFATC2 (105585377): nuclear factor of activated T-cells, cytoplasmic 2 isoform X1 [K17332]
  NFATC3 (105583982): LOW QUALITY PROTEIN: nuclear factor of activated T-cells, cytoplasmic 3 [K17333]
  NFATC4 (105600224): nuclear factor of activated T-cells, cytoplasmic 4 isoform X1 [K17334]
  ROCK2 (105578625): rho-associated protein kinase 2 isoform X1 [K17388; EC 2.7.11.39]
  IRS4 (105598463): insulin receptor substrate 4 isoform X1 [K17446]
  MYH7 (105598764): myosin-7 [K17751]
  MYH6 (105598768): myosin-6 isoform X1 [K17751]
  PRKCE (105590592): protein kinase C epsilon type [K18050; EC 2.7.11.13]
  RGS2 (105591222): regulator of G-protein signaling 2 [K18154]
  PDE2A (105578787): cGMP-dependent 3',5'-cyclic phosphodiesterase isoform X1 [K18283; EC 3.1.4.17]
  PDE3A (105585076): cGMP-inhibited 3',5'-cyclic phosphodiesterase A isoform X1 [K19021; EC 3.1.4.17]
  PRKG2 (105576820): cGMP-dependent protein kinase 2 isoform X1 [K19477; EC 2.7.11.12]
  PIK3CG (105583147): phosphatidylinositol 4,5-bisphosphate 3-kinase catalytic subunit gamma isoform isoform X1 [K21289; EC 2.7.1.153]
  PIK3R5 (105581686): phosphoinositide 3-kinase regulatory subunit 5 isoform X1 [K21290]
  PIK3R6 (105581693): phosphoinositide 3-kinase regulatory subunit 6 isoform X1 [K21290]
